Aromatic Compound degradation in Lactobacillus manihotivorans DSM 13343 JCM 12514
Subsystem of EMBL GEMs Lactobacillus manihotivorans DSM 13343 JCM 12514, a genome-scale metabolic model of Lactobacillus manihotivorans DSM 13343 JCM 12514. It holds 4 reactions and 1 gene.
The model file names no subsystems; reactions are grouped by the subsystem or pathway that their identifiers have in BiGG, VMH, KEGG or MetaCyc, so a group may be only a fragment of its pathway.

- CoA + 4 H+ + O-Succinylbenzoyl-CoA ⇌ Succinyl-CoA + Benzoyl-CoA in the cytosol. Benzoylsuccinyl-CoA thiolase, no gene assigned.
- NAD+ + Benzyl alcohol ⇌ H+ + NADH + Benzaldehyde in the cytosol. Benzyl alcohol dehydrogenase (EC 1.1.1.90), encoded by WP_056962377.1.
- H2O + NAD+ + Benzaldehyde → 2 H+ + NADH + Benzoate in the cytosol. Benzaldehyde dehydrogenase (EC 1.2.1.29), no gene assigned.
- ATP + CoA + 4 H+ + Benzoate → AMP + Diphosphate + Benzoyl-CoA in the cytosol. Benzoate CoA ligase (EC 6.2.1.25), no gene assigned.